3-deoxy-D-manno-octulosonate biosynthesis in Flavobacterium psychrotolerans

Class: Carbohydrate biosynthesis. Proteins placed by automatic annotation (unreviewed entries).

Sub-pathway: 3-deoxy-D-manno-octulosonate from D-ribulose 5-phosphate
Step 2 of 3: 3-deoxy-8-phosphooctulonate synthase (EC 2.5.1.55). Genes: DB895_09420 (A0A2U1JII2)
  D-arabinose 5-phosphate + phosphoenolpyruvate + H2O = 3-deoxy-alpha-D-manno-2-octulosonate-8-phosphate + phosphate [RHEA:14053]
